Protein modification > glycosylation > N-linked glycosylation > dolichol-phosphate biosynthesis > dehydro-dolichyl diphosphate synthase (DPS)
Zostera marina, MapMan bin assignment (PLAZA 5.0)

Identifier: 18.1.1.1.2
Parent bin: Protein modification > glycosylation > N-linked glycosylation > dolichol-phosphate biosynthesis

Genes assigned to this bin (1):
- Zosma02g03280
